Acetyl-CoA biosynthesis in Sediminihabitans luteus

Class: Metabolic intermediate biosynthesis. Proteins placed by automatic annotation (unreviewed entries).

Sub-pathway: acetyl-CoA from acetate
Step 1 of 2: acetate kinase (EC 2.7.2.1). Genes: ackA (CLV28_0408, A0A2M9CZ23)
  acetate + ATP = acetyl phosphate + ADP [RHEA:11352]
Step 2 of 2: phosphate acetyltransferase (EC 2.3.1.8). Genes: CLV28_0407 (A0A2M9CZB2)
  acetyl-CoA + phosphate = acetyl phosphate + CoA [RHEA:19521]
